# Secondary metabolism > phenolics > coumarin biosynthesis

Organism: Coffea canephora
Source: MapMan bin assignment (PLAZA 5.0)

Secondary metabolism > phenolics > coumarin biosynthesis > coumarin synthase (COSY) (1):
Cc01_g02660

Identifier: 9.2.3
Parent bin: Secondary metabolism > phenolics
Child terms with annotated genes: Secondary metabolism > phenolics > coumarin biosynthesis > coumarin synthase (COSY) (1)
